Pathway: Integrated stress response (ISR) signaling pathway - Pseudomonas multiresinivorans
KEGG pathway pmui04156
Organism: Pseudomonas multiresinivorans (Prokaryotes > Bacteria > other Gammaproteobacteria > Pseudomonas)
The steps and any description are KEGG's general ones. This genome's genes are matched to them by orthology.
Class: Cellular Processes > Cell growth and death

## Genes
* htpG (G4G71_18240): molecular chaperone HtpG [K04079]
* G4G71_00020: tRNA-Ile [K14230]
* G4G71_07350: tRNA-Met [K14230]
* G4G71_07845: tRNA-Met [K14230]
* G4G71_21925: tRNA-Met [K14230]
* G4G71_21930: tRNA-Met [K14230]
* G4G71_21935: tRNA-Met [K14230]
* dnaK (G4G71_07270): molecular chaperone DnaK [K04043]
* groL (G4G71_26720): chaperonin GroEL [K04077; EC 5.6.1.7]
* G4G71_01885: gamma-glutamylcyclotransferase [K07232; EC 4.3.2.7]
